EMBL GEMs Oleibacter marinus DSM 24913: Glycine and Serine Metabolism
Organism: Oleibacter marinus DSM 24913
7 reactions and 9 genes.
The model file names no subsystems; reactions are grouped by the subsystem or pathway that their identifiers have in BiGG, VMH, KEGG or MetaCyc, so a group may be only a fragment of its pathway.

1. D-serine dehydrogenase (DSERDHr)
   NADP+ + D-Serine <-> 2-Aminomalonate semialdehyde + H+ + NADPH  (cytosol)
   Genes: WP_076513414.1

2. L-serine dehydrogenase (LSERDHr), EC 1.1.1.276
   NADP+ + L-Serine <-> 2-Aminomalonate semialdehyde + H+ + NADPH  (cytosol)
   Genes: WP_076513414.1 or WP_076517643.1

3. Phosphoglycerate dehydrogenase (PGCD), EC 1.1.1.95
   3-Phospho-D-glycerate + NAD+ -> 3-Phosphohydroxypyruvate + H+ + NADH  (cytosol)
   Genes: WP_076517906.1

4. Phosphoserine transaminase (PSERT), EC 2.6.1.52
   3-Phosphohydroxypyruvate + L-Glutamate -> 2-Oxoglutarate + O-Phospho-L-serine  (cytosol)
   Genes: WP_076516028.1

5. Phosphoserine phosphatase (L-serine) (PSP_L), EC 3.1.3.3
   H2O + O-Phospho-L-serine -> Phosphate + L-Serine  (cytosol)
   Genes: WP_068437275.1 or WP_076514250.1 or WP_076514282.1 or WP_076515401.1

6. Glycine hydroxymethyltransferase, reversible (GHMT2r), EC 2.1.2.1
   L-Serine + 5,6,7,8-Tetrahydrofolate <-> Glycine + H2O + 5,10-Methylenetetrahydrofolate  (cytosol)
   Genes: WP_068443992.1

7. L-threonine dehydrogenase (THRD), EC 1.1.1.103
   NAD+ + L-Threonine -> L-2-Amino-3-oxobutanoate + H+ + NADH  (cytosol)